Organism: Faecalicatena contorta. Proteins placed by automatic annotation (unreviewed entries).

Sub-pathway: L-homoserine from L-aspartate
Step 1 of 3: aspartate kinase (EC 2.7.2.4). Genes: SAMN05216529_12630 (A0A315ZMM7), SAMN05216529_101501 (A0A316A310)
  L-aspartate + ATP = 4-phospho-L-aspartate + ADP [RHEA:23776]
Step 3 of 3: homoserine dehydrogenase (EC 1.1.1.3). Genes: SAMN05216529_12628 (A0A315ZP52), SAMN05216529_102473 (A0A316A353)
  L-homoserine + NADP(+) = L-aspartate 4-semialdehyde + NADPH + H(+) [RHEA:15761]

Sub-pathway: L-methionine from L-homocysteine (MetH route)
Step 1 of 1: methionine synthase (EC 2.1.1.13). Genes: SAMN05216529_101404 (A0A316A5J8)
  (6S)-5-methyl-5,6,7,8-tetrahydrofolate + L-homocysteine = (6S)-5,6,7,8-tetrahydrofolate + L-methionine [RHEA:11172]

Sub-pathway: O-acetyl-L-homoserine from L-homoserine
Step 1 of 1: homoserine O-acetyltransferase (EC 2.3.1.31). Genes: metAA (SAMN05216529_10370, A0A316AL78)
  L-homoserine + acetyl-CoA = O-acetyl-L-homoserine + CoA [RHEA:13701]

Pathway: L-methionine biosynthesis via de novo pathway (amino-acid biosynthesis) in Faecalicatena contorta.
